(R)-pantothenate biosynthesis in Anaerostipes caccae L1-92

Class: Cofactor biosynthesis. Proteins placed by automatic annotation (unreviewed entries).

Sub-pathway: (R)-pantoate from 3-methyl-2-oxobutanoate
Step 1 of 2: 3-methyl-2-oxobutanoate hydroxymethyltransferase (EC 2.1.2.11). Genes: panB (ANACAC_03109, B0MHZ7)
  (6R)-5,10-methylene-5,6,7,8-tetrahydrofolate + 3-methyl-2-oxobutanoate + H2O = 2-dehydropantoate + (6S)-5,6,7,8-tetrahydrofolate [RHEA:11824]
Step 2 of 2: 2-dehydropantoate 2-reductase (EC 1.1.1.169). Genes: ANACAC_01740 (B0MDU7), ANACAC_02097 (B0MEU7)
  (R)-pantoate + NADP(+) = 2-dehydropantoate + NADPH + H(+) [RHEA:16233]

Sub-pathway: beta-alanine from L-aspartate
Step 1 of 1: aspartate 1-decarboxylase (EC 4.1.1.11). Genes: panD (ANACAC_03111, B0MHZ9)
  L-aspartate + H(+) = beta-alanine + CO2 [RHEA:19497]

Sub-pathway: (R)-pantothenate from (R)-pantoate and beta-alanine
Step 1 of 1: pantoate--beta-alanine ligase (AMP-forming) (EC 6.3.2.1). Genes: panC (ANACAC_03110, B0MHZ8)
  (R)-pantoate + beta-alanine + ATP = (R)-pantothenate + AMP + diphosphate + H(+) [RHEA:10912]
